Organism: Arabidopsis thaliana
Source: MapMan bin assignment (MapMan store resource 532)

Genes assigned to this bin (1):
- EMB2016 (embryo defective 2016)

MapMan bin: RNA processing > RNA modification > mRNA methylation > adenosine N6-methylation > adenosine N6-methyltransferase complex > regulatory component VIR
Identifier: 16.2.5.1.1.4
Parent bin: RNA processing > RNA modification > mRNA methylation > adenosine N6-methylation > adenosine N6-methyltransferase complex
